Cytoskeleton organisation > microfilament network > actin organisation > regulatory protein (WALLIN)
Cucumis sativus, MapMan bin assignment (MapMan store resource 536)

Identifier: 20.2.3.3
Parent bin: Cytoskeleton organisation > microfilament network > actin organisation

Genes assigned to this bin (1):
- csav3_5g029830
